Enzyme classification > EC_4 lyases > EC_4.3 carbon-nitrogen lyase
Marchantia polymorpha, MapMan bin assignment (MapMan store resource 538)

Identifier: 50.4.3
Parent bin: Enzyme classification > EC_4 lyases

Genes assigned to this bin (4):
- mapoly0009s0114
- mapoly0164s0010
- mapoly0142s0036
- mapoly0019s0152
